A KEGG organism pathway
Organism: Eggerthella lenta (Prokaryotes > Bacteria > Actinomycetota > Eggerthella)
Projected from a reference pathway through KEGG orthologs, so not all of it need apply to this organism.

[Reactions]
* 3-Hydroxyanthranilate => Cinnavalininate. 2 3-Hydroxyanthranilate + 4 Oxygen <=> Cinnavalininate + 2 Superoxide + 2 Hydrogen peroxide + 2 H+ (R02670, EC 1.11.1.6). Catalysed by catalase: Elen_0128.
* Indole-3-acetaldehyde => Indole-3-acetate. Indole-3-acetaldehyde + NAD+ + H2O <=> Indole-3-acetate + NADH + H+ (R02678, EC 1.2.1.3). Catalysed by aldehyde dehydrogenase (NAD+): Elen_1838, Elen_2479.
* (Indol-3-yl)acetamide => Indole-3-acetate. (Indol-3-yl)acetamide + H2O <=> Indole-3-acetate + Ammonia (R03096, EC 3.5.1.4). Catalysed by amidase: Elen_0762, Elen_2928, Elen_2995.
* 5-Hydroxyindoleacetaldehyde => 5-Hydroxyindoleacetate. 5-Hydroxyindoleacetaldehyde + NAD+ + H2O <=> 5-Hydroxyindoleacetate + H+ + NADH (R04903, EC 1.2.1.3). Catalysed by aldehyde dehydrogenase (NAD+): Elen_1838, Elen_2479.

Name of this pathway: Tryptophan metabolism - Eggerthella lenta
KEGG pathway ele00380
Class: Metabolism > Amino acid metabolism
